Cellular respiration > oxidative phosphorylation > ATP synthase complex
Asparagus officinalis, MapMan bin assignment (PLAZA 5.0)

Identifier: 2.4.6
Parent bin: Cellular respiration > oxidative phosphorylation
Child terms with annotated genes: Cellular respiration > oxidative phosphorylation > ATP synthase complex > membrane MF0 subcomplex (20); Cellular respiration > oxidative phosphorylation > ATP synthase complex > peripheral MF1 subcomplex (8); Cellular respiration > oxidative phosphorylation > ATP synthase complex > assembly (8)

Cellular respiration > oxidative phosphorylation > ATP synthase complex > membrane MF0 subcomplex (20):
- evm.TU.AsparagusV1_03.153.V1.1
- evm.TU.AsparagusV1_06.1451.V1.1
- evm.TU.AsparagusV1_05.1482.V1.1
- evm.TU.AsparagusV1_05.2998.V1.1
- evm.TU.AsparagusV1_05.1815.V1.1
- evm.TU.AsparagusV1_02.166.V1.1
- evm.TU.AsparagusV1_04.2337.V1.1
- evm.TU.AsparagusV1_06.1005.V1.1
- evm.TU.AsparagusV1_08.3624.V1.1
- evm.TU.AsparagusV1_07.2444.V1.1
- evm.TU.AsparagusV1_06.997.V1.1
- evm.TU.AsparagusV1_01.2161.V1.1
- evm.TU.AsparagusV1_04.2935.V1.1
- evm.TU.AsparagusV1_06.795.V1.1
- evm.TU.AsparagusV1_Unassigned.890.V1.1
- evm.TU.AsparagusV1_08.3480.V1.1
- evm.TU.AsparagusV1_01.3462.V1.1
- evm.TU.AsparagusV1_05.967.V1.1
- evm.TU.AsparagusV1_07.248.V1.1
- evm.TU.AsparagusV1_01.2225.V1.1

Cellular respiration > oxidative phosphorylation > ATP synthase complex > peripheral MF1 subcomplex (8):
- evm.TU.AsparagusV1_06.675.V1.1
- evm.TU.AsparagusV1_04.560.V1.1
- evm.TU.AsparagusV1_07.2904.V1.1
- evm.TU.AsparagusV1_01.1711.V1.1
- evm.TU.AsparagusV1_06.679.V1.1
- evm.TU.AsparagusV1_05.3453.V1.1
- evm.TU.AsparagusV1_03.2015.V1.1
- evm.TU.AsparagusV1_04.1259.V1.1

Cellular respiration > oxidative phosphorylation > ATP synthase complex > assembly (8):
evm.TU.AsparagusV1_01.1964.V1.1, evm.TU.AsparagusV1_01.2602.V1.1, evm.TU.AsparagusV1_01.3060.V1.1, evm.TU.AsparagusV1_06.902.V1.1, evm.TU.AsparagusV1_10.685.V1.1, evm.TU.AsparagusV1_Unassigned.1199.V1.1, evm.TU.AsparagusV1_Unassigned.293.V1.1, evm.TU.AsparagusV1_Unassigned.604.V1.1
